Organism: Lupinus albus
Source: MapMan bin assignment (PLAZA 5.0)

Hydrolase acting on ester bond (27):
Lalb_Chr25g0289501, Lalb_Chr20g0111091, Lalb_Chr16g0379451, Lalb_Chr14g0372711, Lalb_Chr09g0327411, Lalb_Chr21g0315581, Lalb_Chr16g0382971, Lalb_Chr05g0222651, Lalb_Chr10g0100071, Lalb_Chr23g0265931, Lalb_Chr23g0265951, Lalb_Chr20g0111101, Lalb_Chr20g0110381, Lalb_Chr19g0126561, Lalb_Chr09g0326621, Lalb_Chr06g0173501, Lalb_Chr08g0243041, Lalb_Chr09g0327401, Lalb_Chr01g0001391, Lalb_Chr10g0094301, Lalb_Chr25g0289491, Lalb_Chr22g0354171, Lalb_Chr01g0017641, Lalb_Chr20g0123241, Lalb_Chr01g0017631,
Lalb_Chr14g0370321, Lalb_Chr16g0387971

Glycosylase (246):
Lalb_Chr17g0349181, Lalb_Chr18g0059081, Lalb_Chr15g0089381, Lalb_Chr07g0182291, Lalb_Chr11g0064051, Lalb_Chr09g0334911, Lalb_Chr22g0350961, Lalb_Chr14g0370771, Lalb_Chr07g0193711, Lalb_Chr03g0039811, Lalb_Chr08g0233901, Lalb_Chr19g0128801, Lalb_Chr11g0068701, Lalb_Chr09g0328861, Lalb_Chr05g0219801, Lalb_Chr20g0114991, Lalb_Chr23g0278291, Lalb_Chr07g0194721, Lalb_Chr06g0161331, Lalb_Chr07g0193811, Lalb_Chr00c36g0408691, Lalb_Chr08g0241271, Lalb_Chr01g0015451, Lalb_Chr24g0402051, Lalb_Chr07g0193751,
Lalb_Chr02g0141251, Lalb_Chr14g0363551, Lalb_Chr12g0200401, Lalb_Chr21g0309291, Lalb_Chr22g0352481, Lalb_Chr10g0097031, Lalb_Chr14g0372351, Lalb_Chr07g0179681, Lalb_Chr06g0166551, Lalb_Chr19g0128871, Lalb_Chr07g0194681, Lalb_Chr02g0157241, Lalb_Chr02g0147161, Lalb_Chr15g0089521, Lalb_Chr01g0023331, Lalb_Chr18g0045411, Lalb_Chr14g0370181, Lalb_Chr14g0363541, Lalb_Chr02g0146991, Lalb_Chr12g0196131, Lalb_Chr01g0022121, Lalb_Chr08g0246631, Lalb_Chr06g0173921, Lalb_Chr09g0334921, Lalb_Chr13g0301731,
Lalb_Chr07g0179661, Lalb_Chr07g0194761, Lalb_Chr11g0073151, Lalb_Chr17g0349221, Lalb_Chr21g0309361, Lalb_Chr11g0068111, Lalb_Chr15g0089251, Lalb_Chr24g0392991, Lalb_Chr19g0138271, Lalb_Chr10g0096741, Lalb_Chr14g0362031, Lalb_Chr10g0091631, Lalb_Chr01g0022151, Lalb_Chr12g0200261, Lalb_Chr14g0364411, Lalb_Chr19g0124641, Lalb_Chr01g0017441, Lalb_Chr14g0363521, Lalb_Chr01g0017451, Lalb_Chr25g0287071, Lalb_Chr10g0101521, Lalb_Chr16g0385571, Lalb_Chr06g0167341, Lalb_Chr24g0395571, Lalb_Chr18g0045401,
Lalb_Chr19g0139731, Lalb_Chr19g0138291, Lalb_Chr11g0073261, Lalb_Chr04g0260221, Lalb_Chr04g0250801, Lalb_Chr17g0349211, Lalb_Chr05g0216781, Lalb_Chr23g0268931, Lalb_Chr14g0374471, Lalb_Chr08g0232701, Lalb_Chr01g0014851, Lalb_Chr08g0232931, Lalb_Chr11g0063811, Lalb_Chr23g0266441, Lalb_Chr05g0224571, Lalb_Chr04g0260961, Lalb_Chr17g0339691, Lalb_Chr09g0326311, Lalb_Chr23g0272271, Lalb_Chr21g0306831, Lalb_Chr07g0180821, Lalb_Chr03g0026181, Lalb_Chr01g0022181, Lalb_Chr19g0132021, Lalb_Chr01g0022161,
Lalb_Chr01g0017581, Lalb_Chr24g0403181, Lalb_Chr17g0339711, Lalb_Chr17g0337541, Lalb_Chr07g0192421, Lalb_Chr10g0105611, Lalb_Chr25g0279331, Lalb_Chr02g0148261, Lalb_Chr23g0274831, Lalb_Chr09g0327871, Lalb_Chr04g0260101, Lalb_Chr14g0373781, Lalb_Chr18g0058451, Lalb_Chr04g0260881, Lalb_Chr14g0372361, Lalb_Chr25g0282991, Lalb_Chr19g0138281, Lalb_Chr04g0260921, Lalb_Chr16g0380651, Lalb_Chr18g0046771, Lalb_Chr09g0323541, Lalb_Chr19g0139121, Lalb_Chr07g0178621, Lalb_Chr04g0260941, Lalb_Chr17g0349201,
Lalb_Chr09g0329691, Lalb_Chr22g0354011, Lalb_Chr14g0369211, Lalb_Chr16g0385121, Lalb_Chr05g0216021, Lalb_Chr19g0128741, Lalb_Chr13g0299121, Lalb_Chr13g0299351, Lalb_Chr04g0248221, Lalb_Chr11g0073171, Lalb_Chr15g0081191, Lalb_Chr01g0022171, Lalb_Chr22g0350971, Lalb_Chr15g0083151, Lalb_Chr11g0069221, Lalb_Chr07g0193801, Lalb_Chr19g0138251, Lalb_Chr18g0045391, Lalb_Chr17g0349231, Lalb_Chr05g0229791, Lalb_Chr19g0128881, Lalb_Chr01g0022981, Lalb_Chr01g0023791, Lalb_Chr14g0363531, Lalb_Chr06g0161341,
Lalb_Chr14g0372371, Lalb_Chr18g0057941, Lalb_Chr16g0385371, Lalb_Chr16g0384101, Lalb_Chr07g0179671, Lalb_Chr09g0321641, Lalb_Chr17g0349191, Lalb_Chr24g0396921, Lalb_Chr20g0120911, Lalb_Chr03g0030221, Lalb_Chr18g0055401, Lalb_Chr12g0201411, Lalb_Chr07g0193691, Lalb_Chr10g0095931, Lalb_Chr19g0128811, Lalb_Chr16g0385561, Lalb_Chr11g0074151, Lalb_Chr00c01g0403631, Lalb_Chr18g0045631, Lalb_Chr09g0332151, Lalb_Chr21g0304871, Lalb_Chr16g0385541, Lalb_Chr18g0046761, Lalb_Chr11g0073811, Lalb_Chr07g0192411,
Lalb_Chr11g0073131, Lalb_Chr01g0019391, Lalb_Chr09g0321651, Lalb_Chr12g0196141, Lalb_Chr20g0121111, Lalb_Chr15g0089531, Lalb_Chr07g0179641, Lalb_Chr17g0349171, Lalb_Chr09g0331591, Lalb_Chr02g0140801, Lalb_Chr07g0193831, Lalb_Chr09g0328821, Lalb_Chr12g0198021, Lalb_Chr13g0293521, Lalb_Chr24g0402371, Lalb_Chr07g0179091, Lalb_Chr24g0403161, Lalb_Chr04g0260901, Lalb_Chr05g0219991, Lalb_Chr07g0193671, Lalb_Chr15g0082711, Lalb_Chr14g0369601, Lalb_Chr15g0086791, Lalb_Chr01g0015441, Lalb_Chr13g0301101,
Lalb_Chr02g0157221, Lalb_Chr18g0057451, Lalb_Chr08g0231401, Lalb_Chr04g0260951, Lalb_Chr05g0212551, Lalb_Chr08g0238331, Lalb_Chr05g0223311, Lalb_Chr10g0104971, Lalb_Chr09g0325191, Lalb_Chr08g0232101, Lalb_Chr07g0194751, Lalb_Chr02g0147651, Lalb_Chr07g0184721, Lalb_Chr01g0001131, Lalb_Chr02g0160451, Lalb_Chr24g0398991, Lalb_Chr20g0120031, Lalb_Chr17g0339721, Lalb_Chr02g0155371, Lalb_Chr18g0058191, Lalb_Chr21g0317221, Lalb_Chr01g0022131, Lalb_Chr01g0022111, Lalb_Chr17g0349161, Lalb_Chr07g0194711,
Lalb_Chr14g0370071, Lalb_Chr15g0089021, Lalb_Chr03g0026171, Lalb_Chr01g0003261, Lalb_Chr10g0104341, Lalb_Chr05g0219621, Lalb_Chr16g0392331, Lalb_Chr14g0363511, Lalb_Chr15g0077881, Lalb_Chr21g0317231, Lalb_Chr16g0385311, Lalb_Chr10g0106421, Lalb_Chr18g0058211, Lalb_Chr13g0302301, Lalb_Chr19g0139741, Lalb_Chr20g0121181, Lalb_Chr15g0088611, Lalb_Chr01g0019381, Lalb_Chr07g0194731, Lalb_Chr12g0205321, Lalb_Chr00c01g0403641

Hydrolase acting on peptide bond (27):
Lalb_Chr00c17g0404991 Lalb_Chr01g0008451 Lalb_Chr01g0011971 Lalb_Chr01g0020821 Lalb_Chr03g0029791 Lalb_Chr03g0029891 Lalb_Chr03g0037631 Lalb_Chr03g0037641 Lalb_Chr03g0037941 Lalb_Chr03g0040991 Lalb_Chr03g0041011 Lalb_Chr10g0097231 Lalb_Chr11g0073591 Lalb_Chr11g0073791 Lalb_Chr12g0205091 Lalb_Chr12g0205101 Lalb_Chr14g0374461 Lalb_Chr15g0077211 Lalb_Chr15g0079681 Lalb_Chr15g0080301 Lalb_Chr15g0081051 Lalb_Chr16g0377931 Lalb_Chr19g0126071 Lalb_Chr20g0115201 Lalb_Chr20g0118811
Lalb_Chr22g0356791 Lalb_Chr23g0265881

Hydrolase acting on carbon-nitrogen bond, other than peptide bond (2):
Lalb_Chr10g0101881, Lalb_Chr17g0337711

Hydrolase acting on acid anhydride (32):
Lalb_Chr01g0004451, Lalb_Chr01g0004461, Lalb_Chr01g0010841, Lalb_Chr01g0021291, Lalb_Chr03g0041171, Lalb_Chr05g0215051, Lalb_Chr05g0229191, Lalb_Chr06g0170371, Lalb_Chr06g0171741, Lalb_Chr07g0178801, Lalb_Chr07g0183021, Lalb_Chr07g0188561, Lalb_Chr08g0234871, Lalb_Chr08g0236831, Lalb_Chr12g0209001, Lalb_Chr13g0291041, Lalb_Chr13g0297571, Lalb_Chr13g0297711, Lalb_Chr14g0364321, Lalb_Chr14g0364341, Lalb_Chr14g0365161, Lalb_Chr15g0085541, Lalb_Chr15g0085561, Lalb_Chr15g0090241, Lalb_Chr16g0380921,
Lalb_Chr16g0385161, Lalb_Chr19g0126091, Lalb_Chr21g0317101, Lalb_Chr21g0317351, Lalb_Chr22g0359471, Lalb_Chr23g0275331, Lalb_Chr24g0398871

MapMan bin: Enzyme classification > EC_3 hydrolases
Identifier: 50.3
Parent bin: Enzyme classification
Child terms with annotated genes: Enzyme classification > EC_3 hydrolases > EC_3.1 hydrolase acting on ester bond (27); Enzyme classification > EC_3 hydrolases > EC_3.2 glycosylase (246); Enzyme classification > EC_3 hydrolases > EC_3.4 hydrolase acting on peptide bond (peptidase) (27); Enzyme classification > EC_3 hydrolases > EC_3.5 hydrolase acting on carbon-nitrogen bond, other than peptide bond (2); Enzyme classification > EC_3 hydrolases > EC_3.6 hydrolase acting on acid anhydride (32)
